Organism: Brachypodium distachyon
Source: MapMan bin assignment (PLAZA 5.0)

Genes assigned to this bin (1):
- LOC100843209 (serine/threonine-protein kinase TOUSLED)

MapMan bin: Protein modification > phosphorylation > protein kinase (TLK)
Identifier: 18.4.20
Parent bin: Protein modification > phosphorylation
